Pathway: Pathways in cancer - Mastomys coucha (southern multimammate mouse) (part 1 of 2)
KEGG pathway mcoc05200
Organism: Mastomys coucha (southern multimammate mouse) (Eukaryotes > Animals > Mammals > Rodents)
Projected from a reference pathway through KEGG orthologs, so not all of it need apply to this organism.
Class: Human Diseases > Cancer: overview

[Interactions and regulation (reference wiring, genes placed by orthology)]
- Testosterone activates Ar.
- Dihydrotestosterone activates Ar.
- The complex of Ar + Hsp90ab1/Hsp90aa1/Hsp90b1 activates Ar.
- Progesterone/Flutamide/Estradiol-17beta activates Ar.
- Cholesterol binds Shh.
- Shh inhibits Ptch1.
- Ptch1 inhibits Smo.
- Smo activates Sufu.
- Sufu has lost its interaction with Gli1/Gli2/Gli3.
- Gli1/Gli2/Gli3 induces expression of Bmp2/Bmp4, Gli1, Wnt1 group (Wnt1, Wnt2, Wnt2b, Wnt3, Wnt3a, Wnt4, Wnt5b, Wnt5a, Wnt6, Wnt7a, Wnt7b, Wnt8b, Wnt8a, Wnt9a, Wnt10a, Wnt10b, Wnt11, Wnt16), Hhip and Ptch1/Ptch2.
- Jag1/Jag2 activates Notch1 group (Notch1, Notch2, Notch3, Notch4).
- Notch1 group induces expression of Erbb2, Hes1/Hes5, Hey1/Heyl/Hey2 and Flt4.
- Dll3/Dll1/Dll4 activates Notch1 group.
- Fumarate inhibits Egln2/Egln1/Egln3.
- Egln2/Egln1/Egln3 has lost its interaction with Hif1a/Epas1.
- Hif1a/Epas1 induces expression of Slc2a1, Vegfb group (Vegfb, Pgf, Vegfc, Vegfd, 116074720 [VEGFA]), Pdgfb, Tgfb1/Tgfb2/Tgfb3 and Tgfa.
- Hif1a/Epas1 binds Arnt/Arnt2 and Crebbp/Ep300.
- The complex of Elob/116077726 [ELOB] + Eloc + Vhl + Cul2 + Rbx1 has lost its interaction with Hif1a/Epas1.
- Acrolein inhibits Keap1.
- Keap1 inhibits Nfe2l2.
- Nfe2l2 induces expression of Hmox1, Nqo1, Mgst3 group (Mgst3, Gsto1, Mgst1, Mgst2, Gstm3, 116103975 [GST], 116073652 [GST], 116074573 [GST], 116094251 [GST], 116075113 [GST], 116075114 [GST], 116075218 [GST], 116093606 [GST], 116093607 [GST], 116093608 [GST], 116093609 [GST], 116093611 [GST], 116093612 [GST], 116088230 [GST], 116088231 [GST], 116088234 [GST], 116089092 [GST], 116089388 [GST], 116072429 [GST], 116073113 [GST], 116100999 [GSTP], 116101000 [GSTP]) and Txnrd3/Txnrd1/Txnrd2.
- 4-Hydroxynonenal inhibits Keap1.
- Superoxide inhibits Keap1.
- Hydrogen peroxide inhibits Keap1.
- Hydroperoxyl radical inhibits Keap1.
- Hydroxyl radical inhibits Keap1.
- Faslg activates Fas.
- Fas activates Fadd.
- Fadd activates Casp8.
- Casp8 activates Bid.
- Bid acts indirectly on 116098897 [CYC]/116090342 [CYC].
- 116098897 [CYC]/116090342 [CYC] activates Casp9.
- 116098897 [CYC]/116090342 [CYC] binds Apaf1.
- Casp9 activates Casp3/Casp7/116104574 [CASP7].
- Tgfb1/Tgfb2/Tgfb3 activates the complex of Tgfbr1 + Tgfbr2.
- The complex of Tgfbr1 + Tgfbr2 has lost its interaction with Smad2/Smad3.
- Smad2/Smad3 binds Smad4.
- Casp3 activates Dcc.
- Dcc has lost its interaction with the complex of Casp9 + Appl1.
- The complex of Casp9 + Appl1 has lost its interaction with Casp3.
- Kif7 binds Sufu.
- Nitric oxide inhibits Keap1.
- Bcl2l1 inhibits Bax and Bak1.
- Bak1 activates 116098897 [CYC]/116090342 [CYC].
- Bax activates 116098897 [CYC]/116090342 [CYC].
- Pmaip1 inhibits Bcl2.
- Bcl2 inhibits Bax.
- Bad inhibits Bcl2.
- Bbc3 inhibits Bcl2.
- Bcl2l11 inhibits Bcl2.
- Mecom activates the complex of Ctbp2/Ctbp1 + Hdac1/Hdac2.
- Wnt1 group activates the complex of Fzd1 group (Fzd1, Fzd7, Fzd2, Fzd3, Fzd4, Fzd8, Fzd5, Fzd6, Fzd10, Fzd9) + Lrp5/Lrp6.
- The complex of Fzd1 group + Lrp5/Lrp6 activates Dvl1/Dvl3/Dvl2.
- Dvl1/Dvl3/Dvl2 inhibits Gsk3b.
- Gsk3b has lost its interaction with Ctnnb1.
- Ctnnb1 activates Tcf7 group (Tcf7, Tcf7l1, Tcf7l2, Lef1).
- Tcf7 group induces expression of Birc5, Myc and Ccnd1.
- F2 activates F2r group (F2r, F2rl3, Lpar1, Lpar2, Lpar3, Lpar4, Lpar5, Lpar6, Agtr1, 116082258 [AGTR1]) and Cxcr4.
- Agt activates F2r group and Cxcr4.
- Frat1/Frat2/116100551 [FRAT1] binds Dvl1/Dvl3/Dvl2.
- Runx1/Mecom activates the complex of Ctbp2/Ctbp1 + Hdac1/Hdac2.
- Prostaglandin E2 activates Ptger1 group (Ptger1, Ptger2, Ptger3, Ptger4).
- Cxcl12 activates Cxcr4.
- 1-Acyl-sn-glycerol 3-phosphate activates F2r group and Cxcr4.
- 116096224 [CDKN2A] has lost its interaction with Mdm2.
- Mdm2 inhibits Tp53.
- Tp53 has lost its interaction with Cdkn1a, Gadd45a/Gadd45b/Gadd45g, Bak1, Polk, Bax and Ddb2.
- Cdkn1a inhibits the complex of Ccnd1/Ccnd2/Ccnd3 + Cdk4/Cdk6.
- The complex of Ccnd1/Ccnd2/Ccnd3 + Cdk4/Cdk6 phosphorylates Rb1.
- Rb1 dissociates from E2f1/E2f2/E2f3.
- Col4a5 group (Col4a5, Col4a2, Col4a1, Col4a4, Col4a3, Col4a6, Lama2, Lama1, Lama3, Lama5, Lama4, Lamb1, Lamb2, Lamb3, Lamc1, Lamc2, Lamc3, Fn1) activates the complex of Itgb1 + Itga2 group (Itga2, Itga2b, Itga3, Itga6, Itgav).
- The complex of Itgb1 + Itga2 group activates Ptk2.
- Ptk2 activates Pik3ca group (Pik3ca, Pik3cd, Pik3cb, Pik3r3, Pik3r1, Pik3r2).
- Pik3ca group activates Phosphatidylinositol-3,4,5-trisphosphate.
- Phosphatidylinositol-3,4,5-trisphosphate activates Akt2/Akt3/Akt1.
- Akt2/Akt3/Akt1 inhibits Gsk3b, Casp9, Bad, Foxo1, Cdkn1b and Cdkn1a by phosphorylation.
- Akt2/Akt3/Akt1 activates Chuk/Ikbkb/Ikbkg, Mtor and Mdm2 by phosphorylation.
- Chuk/Ikbkb/Ikbkg phosphorylates Nfkbia.
- Nfkbia dissociates from Nfkb1/Nfkb2/Rela.
- Nfkb1/Nfkb2/Rela induces expression of Ptgs2, Nos2, Bcl2, Xiap group (Xiap, Birc7, 116072766 [BIRC2_3], 116072810 [BIRC2_3]), Bcl2l1, Traf1 group (Traf1, Traf2, Traf3, Traf4, Traf5, Traf6) and Ccnd1.
- Mtor activates Rps6kb2/Rps6kb1 by phosphorylation.
- Bad inhibits Bcl2l1.
- F2 activates Bdkrb1 group (Bdkrb1, Bdkrb2, Ednra, Ednrb).
- Bdkrb1 group activates Gna11/116103624 [GNAQ].
- Gna11/116103624 [GNAQ] activates Plcb3 group (Plcb3, Plcb2, Plcb1, Plcb4).
- Plcb3 group activates D-myo-Inositol 1,4,5-trisphosphate, Diacylglycerol and Calcium cation.
- Calcium cation activates Rasgrp1 group (Rasgrp1, Rasgrp2, Rasgrp3, Rasgrp4).
- Rasgrp1 group activates Kras/Nras.
- Kras/Nras activates Araf/Braf/Raf1, Pik3ca group, Rassf1 and Ralgds.
- Araf/Braf/Raf1 activates Map2k1/Map2k2 by phosphorylation.
- Map2k1/Map2k2 activates Mapk3/Mapk6/Mapk1 by phosphorylation.
- Mapk3/Mapk6/Mapk1 activates Jun, Fos, Myc, Ets1 and Rps6ka5 by phosphorylation.
- Myc induces expression of Vegfb group, 116104586 [IL8], Mmp2 group (Mmp2, Mmp9, 116072562 [MMP1], 116072563 [MMP1]), Ccnd1 and Cdk4.
- Fos induces expression of Vegfb group, 116104586 [IL8], Mmp2 group, Ccnd1 and Cdk4.
- Jun induces expression of Vegfb group, 116104586 [IL8], Mmp2 group, Ccnd1 and Cdk4.
- Rps6ka5 induces expression of Myc.
- Ets1 induces expression of Vegfb group, Mmp2 group, 116104586 [IL8], Ccnd1 and Cdk4.
- Rassf1 has lost its interaction with Stk4 and Ccnd1.
- Ralgds activates Rala/Ralb and Rac1 group (Rac1, Rac2, Rac3, Rhoa, 116076329 [RHOA]).
- Rac1 group acts indirectly on Mapk8/Mapk10/Mapk9.
- Rala/Ralb activates Ralbp1 and Pld1/Pld2.
- Pld1/Pld2 activates Phosphatidate.
- Ralbp1 inhibits Cdc42 group (Cdc42, Rac1, Rac2, Rac3).
- Diacylglycerol activates Prkca/Prkcb/Prkcg and Rasgrp1 group.
- Kng1/116086253 [KNG] activates Bdkrb1 group.
- Edn1 activates Bdkrb1 group.
- Bcr/Abl1 activates Stat5b/116078736 [STAT5A] and Grb2.
- Bcr/Abl1 activates the complex of Crkl/Crk + Cbl by phosphorylation.
- The complex of Crkl/Crk + Cbl activates Pik3ca group.
- Stat5b/116078736 [STAT5A] induces expression of Bcl2l1 and Pim1/Pim2.
- Grb2 activates Sos1/Sos2.
- Sos1/Sos2 activates Kras/Nras.
- Pten has lost its interaction with Phosphatidylinositol-3,4,5-trisphosphate.
- Nkx3-1 has lost its interaction with Akt2/Akt3/Akt1.
- 116096224 [CDKN2A] has lost its interaction with the complex of Ccnd1/Ccnd2/Ccnd3 + Cdk4/Cdk6.
- Tert activates DNA.
- The complex of Myc + Max inhibits Zbtb17.
- The complex of Myc + Max induces expression of Cks2/Cks1b.
- Zbtb17 induces expression of Cdkn2b.
- Cdkn2b inhibits the complex of Ccnd1/Ccnd2/Ccnd3 + Cdk4/Cdk6.
- Cks2/Cks1b activates the complex of Skp2 + Skp1/Cul1/Rbx1.
- The complex of Skp2 + Skp1/Cul1/Rbx1 inhibits Cdkn1b.
- Cdkn1b inhibits the complex of Cdk2 + Ccne1/Ccne2.
- The complex of Cdk2 + Ccne1/Ccne2 phosphorylates Rb1.
- Agt activates Bdkrb1 group.
- Il2 group (Il2, Il4, Il5, Il6, Il7, Il12a, Il12b, Il13, Il15, Il23a, Epo, Ifng, 116078664 [IL3], 116095401 [IFNA], 116095403 [IFNA], 116095406 [IFNA], 116095408 [IFNA], 116095410 [IFNA], 116095416 [IFNA], 116095417 [IFNA], 116095418 [IFNA], 116095419 [IFNA], 116095420 [IFNA], 116095421 [IFNA], 116096218 [IFNA]) activates Il2ra group (Il2ra, Il2rb, Il2rg, Il4r, Csf2rb, Il5ra, Il6r, Il6st, Il7r, Il12rb1, Il12rb2, Il13ra1, Il15ra, Il23r, Epor, Ifnar1, Ifnar2, Ifngr1, Ifngr2, 116078335 [IL3RA]).
- Il2ra group activates Jak1/Jak2/Jak3.
- Jak1/Jak2/Jak3 activates Stat3, Stat1, Stat5b/116078736 [STAT5A] and Stat2/Stat4/Stat6 by phosphorylation.
- Stat3 induces expression of Vegfb group.
- Stat1 induces expression of Vegfb group.
- Tgfa activates Egfr.
- Egfr activates Pik3ca group, Jak1/Jak2/Jak3 and Plcg1/Plcg2.
- Plcg1/Plcg2 activates Diacylglycerol and Calcium cation.
- Prkca/Prkcb/Prkcg activates Araf/Braf/Raf1 and Elk1.
- Prkca/Prkcb/Prkcg acts indirectly on Kras/Nras.
- Calcium cation activates Prkca/Prkcb/Prkcg and Calm3 group (Calm3, Calm1, Calm2, Calml4, 116102663 [CALM], 116082411 [CALM], 116069997 [CALM], 116081777 [CALM]).
- Calm3 group activates Camk2g group (Camk2g, Camk2d, Camk2a, Camk2b).
- Camk2g group indirectly activates Kras/Nras.
- Pdgfa/Pdgfb activates Pdgfra/Pdgfrb.
- Pdgfra/Pdgfrb activates Plcg1/Plcg2, Grb2 and Pik3ca group.
- Igf1/Igf2 activates Igf1r.
- Igf1r activates Plcg1/Plcg2, Grb2 and Pik3ca group.
- Kitlg activates Kit.
- Kit activates Pik3ca group and Grb2.
- Flt3lg activates Flt3.
- Flt3 activates Pik3ca group and Grb2.
- Egf activates Egfr.
- Erbb2 activates Pik3ca group and Jak1/Jak2/Jak3.
- Eml4/Alk activates Jak1/Jak2/Jak3 and Pik3ca group.
- Eml4/Alk indirectly activates Kras/Nras.
- Rassf5 binds Rassf1.
- Hgf activates Met.
- Met activates Grb2.
- Fgf1 group (Fgf1, Fgf2, Fgf6, Fgf3, Fgf4, Fgf8, Fgf10, Fgf16, Fgf17, Fgf9, Fgf22, Fgf18, Fgf20, Fgf7, Fgf19, Fgf21, Fgf23) activates Fgfr1 group (Fgfr1, Fgfr2, Fgfr3, Fgfr4).
- Fgfr1 group activates Grb2.
- Tpm3 group (Tpm3, Tpr, Tfg, 116094433 [NTRK1], 116093096 [NTRK1], 116093484 [TPM3]) acts indirectly on Kras/Nras.
- Ret/Ccdc6/Ncoa4 acts indirectly on Kras/Nras.
- Rassf1 has lost its interaction with Kras/Nras.
- Dapk1/Dapk3/Dapk2 has lost its interaction with Mapk3/Mapk6/Mapk1.
- Pax8/Pparg binds Rxra/Rxrb/Rxrg.
- Estradiol-17beta binds the complex of Ncoa1/Ncoa3 + Fos/Jun/Sp1 + Esr1/Esr2.
- The complex of Ncoa1/Ncoa3 + Fos/Jun/Sp1 + Esr1/Esr2 induces expression of Ccnd1, Myc and Ppard.
- Zbtb16/Rara induces expression of Jup and Ccna2/Ccna1.
- Jup induces expression of Ppard, Myc and Ccnd1.
- Jup binds Tcf7 group.
- Pml/Rara inhibits Spi1.
- Pml/Rara induces expression of Jup and Ccna2/Ccna1.
- Spi1 has lost its interaction with Csf3r, 116075238 [CSF2RA] and Csf1r.
- Runx1/Runx1t1 inhibits Spi1 and Cebpa.
- Runx1/Runx1t1 induces expression of Jup.
- Runx1/Runx1t1 has lost its interaction with Csf1r.
- Cebpa has lost its interaction with Csf3r, Il6, E2f1/E2f2/E2f3 and Myc.
- Runx1 has lost its interaction with Csf1r.
- Eml4/Alk activates Plcg1/Plcg2.
- Retinoate/9-cis-Retinoic acid has lost its interaction with the complex of Rarb + Rxra/Rxrb/Rxrg.
- Estradiol-17beta binds Esr1/Esr2.

[Genes]
- Dcc (116087326): netrin receptor DCC isoform X1 [K06765]
- Casp3 (116069240): caspase-3 [K02187; EC 3.4.22.56]
- Casp9 (116096967): caspase-9 [K04399; EC 3.4.22.62]
- Appl1 (116085385): DCC-interacting protein 13-alpha [K08733]
- Cdh1 (116070104): cadherin-1 [K05689]
- Ctnnb1 (116073724): catenin beta-1 [K02105]
- Ctnna2 (116099100): catenin alpha-2 isoform X1 [K05691]
- Ctnna3 (116074727): catenin alpha-3 isoform X1 [K05691]
- Ctnna1 (116086989): catenin alpha-1 [K05691]
- Axin1 (116076684): axin-1 isoform X1 [K02157]
- Axin2 (116076714): axin-2 [K04385]
- Apc2 (116075850): adenomatous polyposis coli protein 2 isoform X1 [K02085]
- Apc (116086966): adenomatous polyposis coli protein isoform X1 [K02085]
- Gsk3b (116085894): glycogen synthase kinase-3 beta isoform X1 [K03083; EC 2.7.11.26]
- Tcf7 (116077224): transcription factor 7 isoform X1 [K02620]
- Tcf7l1 (116099088): transcription factor 7-like 1 isoform X1 [K04490]
- Tcf7l2 (116104020): transcription factor 7-like 2 isoform X1 [K04491]
- Lef1 (116093789): lymphoid enhancer-binding factor 1 isoform X1 [K04492]
- Birc5 (116078576): baculoviral IAP repeat-containing protein 5 [K08731]
- Myc (116082253): myc proto-oncogene protein [K04377]
- Ccnd1 (116103285): G1/S-specific cyclin-D1 isoform X1 [K04503]
- Wnt1 (116082044): proto-oncogene Wnt-1 [K03209]
- Wnt2 (116098605): protein Wnt-2 [K00182]
- Wnt2b (116093560): protein Wnt-2b isoform X1 [K00182]
- Wnt3 (116077475): proto-oncogene Wnt-3 [K00312]
- Wnt3a (116078862): protein Wnt-3a [K00312]
- Wnt4 (116096876): protein Wnt-4 [K00408]
- Wnt5b (116099495): protein Wnt-5b [K00444]
- Wnt5a (116084455): protein Wnt-5a isoform X1 [K00444]
- Wnt6 (116088584): protein Wnt-6 [K00445]
- Wnt7a (116099270): protein Wnt-7a [K00572]
- Wnt7b (116077324): protein Wnt-7b isoform X1 [K00572]
- Wnt8b (116103897): protein Wnt-8b [K00714]
- Wnt8a (116087814): protein Wnt-8a [K00714]
- Wnt9a (116078860): protein Wnt-9a isoform X1 [K01064]
- Wnt10a (116088586): protein Wnt-10a isoform X1 [K01357]
- Wnt10b (116079174): protein Wnt-10b [K01357]
- Wnt11 (116102613): protein Wnt-11 isoform X1 [K01384]
- Wnt16 (116098622): protein Wnt-16 [K01558]
- Fzd1 (116097454): frizzled-1 [K02432]
- Fzd7 (116088479): frizzled-7 [K02432]
- Fzd2 (116078405): frizzled-2 isoform X1 [K02235]
- Fzd3 (116085420): frizzled-3 isoform X1 [K02329]
- Fzd4 (116102539): frizzled-4 [K02354]
- Fzd8 (116086824): frizzled-8 [K02375]
- Fzd5 (116088518): frizzled-5 [K02375]
- Fzd6 (116081996): frizzled-6 [K02376]
- Fzd10 (116068468): frizzled-10 [K02842]
- Fzd9 (116070947): frizzled-9 [K02842]
- Lrp5 (116103296): low-density lipoprotein receptor-related protein 5 [K03068]
- Lrp6 (116099693): low-density lipoprotein receptor-related protein 6 [K03068]
- Dvl1 (116097159): segment polarity protein dishevelled homolog DVL-1 isoform X1 [K02353]
- Dvl3 (116085718): segment polarity protein dishevelled homolog DVL-3 isoform X1 [K02353]
- Dvl2 (116079062): segment polarity protein dishevelled homolog DVL-2 isoform X1 [K02353]
- Frat1 (116103835): proto-oncogene FRAT1 [K03069]
- 116100551: frequently rearranged in advanced T-cell lymphomas 1 [K03069]
- Frat2 (116103836): GSK-3-binding protein FRAT2 [K03096]
- F2 (116092238): prothrombin isoform X1 [K01313; EC 3.4.21.5]
- Agt (116070395): angiotensinogen [K09821]
- F2r (116083372): proteinase-activated receptor 1 [K03914]
- F2rl3 (116069565): proteinase-activated receptor 4 isoform X1 [K04236]
- Lpar1 (116096072): lysophosphatidic acid receptor 1 [K04289]
- Lpar2 (116069430): lysophosphatidic acid receptor 2 [K04291]
- Lpar3 (116093916): lysophosphatidic acid receptor 3 [K04294]
- Lpar4 (116088074): lysophosphatidic acid receptor 4 [K04275]
- Lpar5 (116099597): lysophosphatidic acid receptor 5 [K08390]
- Lpar6 (116085076): lysophosphatidic acid receptor 6 [K04273]
- Agtr1 (116094994): type-1 angiotensin II receptor [K04166]
- 116082258: angiotensin II receptor type 1 [K04166]
- Gna12 (116068678): guanine nucleotide-binding protein subunit alpha-12 [K04346]
- Gna13 (116076843): guanine nucleotide-binding protein subunit alpha-13 [K04639]
- Arhgef12 (116072951): rho guanine nucleotide exchange factor 12 isoform X1 [K07532]
- Arhgef11 (116093089): rho guanine nucleotide exchange factor 11 isoform X1 [K12331]
- Arhgef1 (116101825): rho guanine nucleotide exchange factor 1 isoform X1 [K12330]
- Plekhg5 (116097088): pleckstrin homology domain-containing family G member 5 isoform X1 [K19464]
- Rhoa (116073981): transforming protein RhoA [K04513]
- 116076329: LOW QUALITY PROTEIN: transforming protein RhoA-like [K04513]
- Rock1 (116086826): rho-associated protein kinase 1 isoform X1 [K04514; EC 2.7.11.39]
- Rock2 (116080601): rho-associated protein kinase 2 isoform X1 [K17388; EC 2.7.11.39]
- Cxcl12 (116099458): stromal cell-derived factor 1 isoform X1 [K10031]
- Cxcr4 (116098629): C-X-C chemokine receptor type 4 isoform X1 [K04189]
- 116097497: guanine nucleotide-binding protein G(i) subunit alpha-1 [K04630]
- Gnai3 (116093617): guanine nucleotide-binding protein G(i) subunit alpha [K04630]
- Gnai2 (116072321): guanine nucleotide-binding protein G(i) subunit alpha-2 [K04630]
- Ptger1 (116069690): prostaglandin E2 receptor EP1 subtype [K04258]
- Ptger2 (116084940): prostaglandin E2 receptor EP2 subtype isoform X1 [K04259]
- Ptger3 (116093986): prostaglandin E2 receptor EP3 subtype isoform X1 [K04260]
- Ptger4 (116083366): prostaglandin E2 receptor EP4 subtype isoform X1 [K04261]
- 116091495: guanine nucleotide-binding protein G(s) subunit alpha isoforms short isoform X1 [K04632]
- 116091496: neuroendocrine secretory protein 55 [K04632]
- Adcy1 (116069116): adenylate cyclase type 1 [K08041; EC 4.6.1.1]
- Adcy2 (116083593): adenylate cyclase type 2 isoform X1 [K08042; EC 4.6.1.1]
- Adcy3 (116079663): adenylate cyclase type 3 isoform X1 [K08043; EC 4.6.1.1]
- Adcy4 (116084111): adenylate cyclase type 4 isoform X1 [K08044; EC 4.6.1.1]
- Adcy5 (116085856): adenylate cyclase type 5 [K08045; EC 4.6.1.1]
- Adcy6 (116079067): adenylate cyclase type 6 [K08046; EC 4.6.1.1]
- Adcy7 (116069817): adenylate cyclase type 7 isoform X1 [K08047; EC 4.6.1.1]
- Adcy8 (116082049): adenylate cyclase type 8 isoform X1 [K08048; EC 4.6.1.1]
- Adcy9 (116084214): adenylate cyclase type 9 isoform X1 [K08049; EC 4.6.1.1]
- Prkacb (116093928): cAMP-dependent protein kinase catalytic subunit beta isoform X1 [K04345; EC 2.7.11.11]
- Prkaca (116069698): cAMP-dependent protein kinase catalytic subunit alpha isoform X1 [K04345; EC 2.7.11.11]
- Gnb1 (116097142): guanine nucleotide-binding protein G(I)/G(S)/G(T) subunit beta-1 [K04536]
- Gnb2 (116068597): guanine nucleotide-binding protein G(I)/G(S)/G(T) subunit beta-2 [K04537]
- Gnb3 (116099581): guanine nucleotide-binding protein G(I)/G(S)/G(T) subunit beta-3 isoform X1 [K07825]
- Gnb4 (116095064): guanine nucleotide-binding protein subunit beta-4 [K04538]
- Gnb5 (116073026): guanine nucleotide-binding protein subunit beta-5 [K04539]
- Gng2 (116085348): guanine nucleotide-binding protein G(I)/G(S)/G(O) subunit gamma-2 [K07826]
- Gng3 (116103521): guanine nucleotide-binding protein G(I)/G(S)/G(O) subunit gamma-3 [K04540]
- Gng4 (116082206): guanine nucleotide-binding protein G(I)/G(S)/G(O) subunit gamma-4 [K04541]
- Gng5 (116093923): guanine nucleotide-binding protein G(I)/G(S)/G(O) subunit gamma-5 [K04542]
- Gng7 (116076327): guanine nucleotide-binding protein G(I)/G(S)/G(O) subunit gamma-7 [K04543]
- Gng8 (116101712): guanine nucleotide-binding protein G(I)/G(S)/G(O) subunit gamma-8 [K04544]
- Gng10 (116096080): guanine nucleotide-binding protein G(I)/G(S)/G(O) subunit gamma-10 [K04545]
- Gng11 (116098540): guanine nucleotide-binding protein G(I)/G(S)/G(O) subunit gamma-11 [K04546]
- Gng12 (116099017): guanine nucleotide-binding protein G(I)/G(S)/G(O) subunit gamma-12 [K04347]
- Gng14 (116069754): putative guanine nucleotide-binding protein G(I)/G(S)/G(O) subunit gamma-14 [K04347]
- Gng13 (116078416): guanine nucleotide-binding protein G(I)/G(S)/G(O) subunit gamma-13 [K04547]
- Gngt1 (116097985): guanine nucleotide-binding protein G(T) subunit gamma-T1 [K04548]
- Gngt2 (116078231): guanine nucleotide-binding protein G(I)/G(S)/G(O) subunit gamma-T2 [K04549]
- Col4a5 (116096167): collagen alpha-5(IV) chain [K06237]
- Col4a2 (116068903): collagen alpha-2(IV) chain [K06237]
- Col4a1 (116068904): collagen alpha-1(IV) chain [K06237]
- Col4a4 (116088649): collagen alpha-4(IV) chain isoform X1 [K06237]
- Col4a3 (116088650): collagen alpha-3(IV) chain isoform X1 [K06237]
- Col4a6 (116089039): collagen alpha-6(IV) chain isoform X1 [K06237]
- Lama2 (116097932): laminin subunit alpha-2 [K05637]
- Lama1 (116088869): laminin subunit alpha-1 [K05637]
- Lama3 (116086852): laminin subunit alpha-3 isoform X1 [K06240]
- Lama5 (116091524): laminin subunit alpha-5 [K06240]
- Lama4 (116075456): laminin subunit alpha-4 [K06241]
- Lamb1 (116080788): laminin subunit beta-1 isoform X1 [K05636]
- Lamb2 (116072107): laminin subunit beta-2 [K06243]
- Lamb3 (116069150): laminin subunit beta-3 [K06244]
- Lamc1 (116101239): laminin subunit gamma-1 [K05635]
- Lamc2 (116101229): laminin subunit gamma-2 [K06246]
- Lamc3 (116089980): laminin subunit gamma-3 [K06247]
- Fn1 (116088545): fibronectin isoform X1 [K05717]
- Itga2 (116083244): integrin alpha-2 [K06481]
- Itga2b (116078214): integrin alpha-IIb [K06476]
- Itga3 (116078986): integrin alpha-3 isoform X1 [K06482]
- Itga6 (116090300): integrin alpha-6 isoform X1 [K06485]
- Itgav (116090387): integrin alpha-V isoform X1 [K06487]
- Itgb1 (116070458): integrin beta-1 [K05719]
- Ptk2 (116073569): focal adhesion kinase 1 isoform X1 [K05725; EC 2.7.10.2]
- Pik3ca (116095058): phosphatidylinositol 4,5-bisphosphate 3-kinase catalytic subunit alpha isoform isoform X1 [K00922; EC 2.7.1.153]
- Pik3cd (116097037): phosphatidylinositol 4,5-bisphosphate 3-kinase catalytic subunit delta isoform isoform X1 [K00922; EC 2.7.1.153]
- Pik3cb (116073929): phosphatidylinositol 4,5-bisphosphate 3-kinase catalytic subunit beta isoform isoform X1 [K00922; EC 2.7.1.153]
- Pik3r3 (116096465): phosphatidylinositol 3-kinase regulatory subunit gamma isoform X1 [K02649]
- Pik3r1 (116083721): phosphatidylinositol 3-kinase regulatory subunit alpha isoform X1 [K02649]
- Pik3r2 (116069491): phosphatidylinositol 3-kinase regulatory subunit beta [K02649]
- Pten (116103746): phosphatidylinositol 3,4,5-trisphosphate 3-phosphatase and dual-specificity protein phosphatase PTEN [K01110; EC 3.1.3.16, 3.1.3.48, 3.1.3.67]
- Nkx3-1 (116084616): homeobox protein Nkx-3.1 [K09348]
- Akt2 (116101889): RAC-beta serine/threonine-protein kinase [K04456; EC 2.7.11.1]
- Akt3 (116104026): RAC-gamma serine/threonine-protein kinase isoform X1 [K04456; EC 2.7.11.1]
- Akt1 (116079779): RAC-alpha serine/threonine-protein kinase [K04456; EC 2.7.11.1]
- Chuk (116103881): inhibitor of nuclear factor kappa-B kinase subunit alpha isoform X1 [K04467; EC 2.7.11.10]
- Ikbkb (116069014): inhibitor of nuclear factor kappa-B kinase subunit beta [K07209; EC 2.7.11.10]
- Ikbkg (116086280): NF-kappa-B essential modulator isoform X1 [K07210]
- Nfkbia (116080443): NF-kappa-B inhibitor alpha [K04734]
- Nfkb1 (116093825): nuclear factor NF-kappa-B p105 subunit isoform X1 [K02580]
- Nfkb2 (116103943): nuclear factor NF-kappa-B p100 subunit isoform X1 [K04469]
- Rela (116103403): transcription factor p65 isoform X1 [K04735]
- Ptgs2 (116070506): prostaglandin G/H synthase 2 [K11987; EC 1.14.99.1]
- Nos2 (116076938): nitric oxide synthase, inducible isoform X1 [K13241; EC 1.14.13.39]
- Bcl2 (116097315): apoptosis regulator Bcl-2 [K02161]
- 116072766: baculoviral IAP repeat-containing protein 3 isoform X1 [K16060]
- 116072810: baculoviral IAP repeat-containing protein 2 isoform X1 [K16060]
- Xiap (116079101): E3 ubiquitin-protein ligase XIAP [K04725; EC 2.3.2.27]
- Birc7 (116091548): baculoviral IAP repeat-containing protein 7 isoform X1 [K16061]
- Bcl2l1 (116091179): bcl-2-like protein 1 [K04570]
- Traf1 (116090053): TNF receptor-associated factor 1 [K03172]
- Traf2 (116089826): TNF receptor-associated factor 2 [K03173; EC 2.3.2.27]
- Traf3 (116080944): TNF receptor-associated factor 3 [K03174]
- Traf4 (116078917): TNF receptor-associated factor 4 [K09848]
- Traf5 (116069008): TNF receptor-associated factor 5 [K09849]
- Traf6 (116090551): TNF receptor-associated factor 6 isoform X1 [K03175; EC 2.3.2.27]
- Mtor (116097015): serine/threonine-protein kinase mTOR isoform X1 [K07203; EC 2.7.11.1]
- Rps6kb2 (116103319): ribosomal protein S6 kinase beta-2 isoform X1 [K04688; EC 2.7.11.1]
- Rps6kb1 (116079205): ribosomal protein S6 kinase beta-1 isoform X1 [K04688; EC 2.7.11.1]
- Bad (116103467): bcl2-associated agonist of cell death isoform X1 [K02158]
- Foxo1 (116094452): forkhead box protein O1 [K07201]
- Mdm2 (116075923): E3 ubiquitin-protein ligase Mdm2 isoform X1 [K06643; EC 2.3.2.27]
- Tp53 (116077116): cellular tumor antigen p53 isoform X1 [K04451]
- Cdkn1b (116099702): cyclin-dependent kinase inhibitor 1B [K06624]
- Cdkn1a (116075178): cyclin-dependent kinase inhibitor 1 [K06625]
- Bcr (116075452): breakpoint cluster region protein [K08878; EC 2.7.11.1]
- Abl1 (116089976): tyrosine-protein kinase ABL1 isoform X1 [K06619; EC 2.7.10.2]
- Crkl (116085656): crk-like protein [K04438]
- Crk (116078814): adapter molecule crk isoform X1 [K04438]
- Cbl (116073545): E3 ubiquitin-protein ligase CBL isoform X1 [K04707; EC 2.3.2.27]
- 116078736: signal transducer and activator of transcription 5A [K11223]
- Stat5b (116078734): signal transducer and activator of transcription 5B [K11224]
- Pim1 (116075082): serine/threonine-protein kinase pim-1 [K04702; EC 2.7.11.1]
- Pim2 (116104252): serine/threonine-protein kinase pim-2 isoform X1 [K08806; EC 2.7.11.1]
- Kng1 (116086252): kininogen-1 [K03898]
- 116086253: T-kininogen 2-like [K03898]
- Edn1 (116081785): endothelin-1 [K16366]
- Bdkrb1 (116080412): B1 bradykinin receptor [K03915]
- Bdkrb2 (116079827): B2 bradykinin receptor [K03916]
- Ednra (116069603): endothelin-1 receptor isoform X1 [K04197]
- Ednrb (116084570): endothelin receptor type B [K04198]
- 116103624: guanine nucleotide-binding protein G(q) subunit alpha [K04634]
- Gna11 (116075890): guanine nucleotide-binding protein subunit alpha-11 [K04635]
- Plcb3 (116103465): 1-phosphatidylinositol 4,5-bisphosphate phosphodiesterase beta-3 [K05858; EC 3.1.4.11]
- Plcb2 (116090695): 1-phosphatidylinositol 4,5-bisphosphate phosphodiesterase beta-2 isoform X1 [K05858; EC 3.1.4.11]
